Glyoxylate and dicarboxylate metabolism in Paeniclostridium sordellii W2967
Subsystem of AGORA2 Paeniclostridium sordellii W2967, a genome-scale metabolic model of Paeniclostridium sordellii W2967, version 2.01. It holds 7 reactions and 5 genes.
Reactions are grouped by the subsystem they have in other AGORA2 strains.

reaction | equation | compartment | EC | gene rule | PMID
Glycolate oxidase | glycolate + O2 -> glyoxylate + Hydrogen peroxide | cytoplasm | 1.1.3.15 | unknown gene and Paeniclostridium_sordellii_W2967__.RAST.CDS.2469 | -
Glyoxylate Oxidase | glyoxylate + H2O + NAD+ -> 2 H+ + NADH + oxalate(2-) | cytoplasm | - | Paeniclostridium_sordellii_W2967__.RAST.CDS.1443 | -
Glycolate oxidase | glycolate + Ubiquinone-8 -> glyoxylate + Ubiquinol-8 | cytoplasm | 1.1.3.15 | unknown gene and Paeniclostridium_sordellii_W2967__.RAST.CDS.2469 and unknown gene | -
Glycolate oxidase | glycolate + Menaquinone 8 -> glyoxylate + Menaquinol 8 | cytoplasm | 1.1.3.15 | Paeniclostridium_sordellii_W2967__.RAST.CDS.2469 and unknown genes | -
Glycolate oxidase | 2-Demethylmenaquinone 8 + glycolate -> 2-Demethylmenaquinol 8 + glyoxylate | cytoplasm | 1.1.3.15 | unknown genes and Paeniclostridium_sordellii_W2967__.RAST.CDS.2469 | -
lacaldehyde reductase (S-propane-1,2-diol forming) | H+ + (S)-lactaldehyde + NADH <-> (S)-propane-1,2-diol + NAD+ | cytoplasm | 1.1.1.77 | Paeniclostridium_sordellii_W2967__.RAST.CDS.571 | -
L(+)-tartrate dehydratase | L-tartrate -> H2O + Oxaloacetate | cytoplasm | 4.2.1.32 | Paeniclostridium_sordellii_W2967__.RAST.CDS.3303 or Paeniclostridium_sordellii_W2967__.RAST.CDS.3304 | -

Genes: Paeniclostridium_sordellii_W2967__.RAST.CDS.1443, Paeniclostridium_sordellii_W2967__.RAST.CDS.2469, Paeniclostridium_sordellii_W2967__.RAST.CDS.571, Paeniclostridium_sordellii_W2967__.RAST.CDS.3303, Paeniclostridium_sordellii_W2967__.RAST.CDS.3304